Viral carcinogenesis - Acinonyx jubatus (cheetah)
KEGG pathway aju05203
Organism: Acinonyx jubatus (cheetah) (Eukaryotes > Animals > Mammals > Carnivora)
Projected from a reference pathway through KEGG orthologs, so not all of it need apply to this organism.
Class: Human Diseases > Cancer: overview

There is a strong association between viruses and the development of human malignancies. We now know that at least six human viruses, Epstein-Barr virus (EBV), hepatitis B virus (HBV), hepatitis C virus (HCV), human papilloma virus (HPV), human T-cell lymphotropic virus (HTLV-1) and Kaposi's associated sarcoma virus (KSHV) contribute to 10-15% of the cancers worldwide. Via expression of many potent oncoproteins, these tumor viruses promote an aberrant cell-proliferation via modulating cellular cell-signaling pathways and escape from cellular defense system such as blocking apoptosis. Human tumor virus oncoproteins can also disrupt pathways that are necessary for the maintenance of the integrity of host cellular genome. Viruses that encode such activities can contribute to initiation as well as progression of human cancers.

## Interactions and regulation (reference wiring, genes placed by orthology)
  MDM2 inhibits TP53.
  EP300/CREBBP inhibits TP53.
  PSMC1 inhibits RB1.

## Genes
  SRC (106974507): proto-oncogene tyrosine-protein kinase Src isoform X1 [K05704; EC 2.7.10.2]
  HRAS (106987957): GTPase HRas isoform X1 [K02833]
  KRAS (106968778): GTPase KRas isoform X1 [K07827]
  NRAS (106969596): GTPase NRas [K07828]
  MAPK3 (106969232): mitogen-activated protein kinase 3 isoform X2 [K04371; EC 2.7.11.24]
  MAPK1 (106990008): mitogen-activated protein kinase 1 [K04371; EC 2.7.11.24]
  CREB1 (106967098): cyclic AMP-responsive element-binding protein 1 isoform X3 [K05870]
  ATF2 (106988085): cyclic AMP-dependent transcription factor ATF-2 isoform X1 [K04450]
  ATF4 (106979942): cyclic AMP-dependent transcription factor ATF-4 [K04374]
  CREB3 (106981255): cyclic AMP-responsive element-binding protein 3 [K09048]
  CREB3L2 (106970423): cyclic AMP-responsive element-binding protein 3-like protein 2 isoform X1 [K09048]
  CREB3L4 (106987262): cyclic AMP-responsive element-binding protein 3-like protein 4 isoform X1 [K09048]
  CREB3L3 (106975473): cyclic AMP-responsive element-binding protein 3-like protein 3 isoform X1 [K09048]
  CREB3L1 (106978069): cyclic AMP-responsive element-binding protein 3-like protein 1 [K09048]
  CREB5 (106987665): cyclic AMP-responsive element-binding protein 5 isoform X6 [K09047]
  ATF6B (106983500): cyclic AMP-dependent transcription factor ATF-6 beta isoform X4 [K09049]
  DDB1 (106977885): DNA damage-binding protein 1 isoform X1 [K10610]
  106973494: LOW QUALITY PROTEIN: 14-3-3 protein zeta/delta-like [K16197]
  YWHAB (106968957): 14-3-3 protein beta/alpha [K16197]
  YWHAQ (106982949): 14-3-3 protein theta [K16197]
  106989479: 14-3-3 protein theta [K16197]
  YWHAZ (106980045): 14-3-3 protein zeta/delta [K16197]
  106981227: LOW QUALITY PROTEIN: 14-3-3 protein epsilon-like [K06630]
  YWHAE (106983214): 14-3-3 protein epsilon isoform X2 [K06630]
  YWHAH (106983312): 14-3-3 protein eta [K16198]
  YWHAG (106980702): 14-3-3 protein gamma [K16198]
  JAK1 (106983739): tyrosine-protein kinase JAK1 [K11217; EC 2.7.10.2]
  STAT3 (106972608): signal transducer and activator of transcription 3 isoform X1 [K04692]
  106972566: signal transducer and activator of transcription 5A isoform X1 [K11223]
  STAT5B (106972565): signal transducer and activator of transcription 5B isoform X1 [K11224]
  CASP3 (106979326): caspase-3 isoform X3 [K02187; EC 3.4.22.56]
  HPN (106974756): serine protease hepsin isoform X3 [K08665; EC 3.4.21.106]
  PIK3CD (106984896): phosphatidylinositol 4,5-bisphosphate 3-kinase catalytic subunit delta isoform isoform X1 [K00922; EC 2.7.1.153]
  PIK3CB (106984265): phosphatidylinositol 4,5-bisphosphate 3-kinase catalytic subunit beta isoform isoform X1 [K00922; EC 2.7.1.153]
  PIK3CA (106973880): phosphatidylinositol 4,5-bisphosphate 3-kinase catalytic subunit alpha isoform [K00922; EC 2.7.1.153]
  PIK3R1 (106976917): phosphatidylinositol 3-kinase regulatory subunit alpha isoform X2 [K02649]
  PIK3R3 (106973297): LOW QUALITY PROTEIN: phosphatidylinositol 3-kinase regulatory subunit gamma [K02649]
  PIK3R2 (106969150): phosphatidylinositol 3-kinase regulatory subunit beta [K02649]
  RELA (106971136): transcription factor p65 [K04735]
  REL (106973464): proto-oncogene c-Rel [K09254]
  NFKB2 (106966950): nuclear factor NF-kappa-B p100 subunit [K04469]
  NFKB1 (106984704): nuclear factor NF-kappa-B p105 subunit [K02580]
  TP53 (106972437): tumor protein p53 [K04451]
  CCNE2 (106974883): G1/S-specific cyclin-E2 [K06626]
  CCNE1 (106975766): G1/S-specific cyclin-E1 isoform X1 [K06626]
  CDK2 (106986916): cyclin-dependent kinase 2 isoform X1 [K02206; EC 2.7.11.22]
  EGR2 (106989877): E3 SUMO-protein ligase EGR2 isoform X1 [K12496]
  EGR3 (106981096): early growth response protein 3 isoform X2 [K12497]
  VDAC3 (106990014): voltage-dependent anion channel protein 3 [K15041]
  106976249: voltage-dependent anion channel protein 3 [K15041]
  LTBR (106965448): tumor necrosis factor receptor superfamily member 3 [K03159]
  SP100 (106972309): nuclear autoantigen Sp-100 isoform X1 [K15413]
  HNRNPK (106978574): heterogeneous nuclear ribonucleoprotein K isoform X1 [K12886]
  CDKN1A (106972797): cyclin-dependent kinase inhibitor 1 [K06625]
  DDX3X (106984213): ATP-dependent RNA helicase DDX3X isoform X1 [K11594; EC 5.6.2.7]
  EIF2AK2 (106978970): interferon-induced, double-stranded RNA-activated protein kinase isoform X1 [K16195; EC 2.7.11.1]
  PRKACB (106973352): cAMP-dependent protein kinase catalytic subunit beta isoform X1 [K04345; EC 2.7.11.11]
  PRKACA (106985791): cAMP-dependent protein kinase catalytic subunit alpha isoform X1 [K04345; EC 2.7.11.11]
  106988063: histone H2B type 1-C/E/F/G/I [K11252]
  128313974: histone H2B type 2-E-like [K11252]
  128313981: histone H2B type 2-E-like [K11252]
  128315726: histone H2B type 1-M [K11252]
  128315728: histone H2B type 1-B [K11252]
  128315729: histone H2B type 1-C/E/F/G/I [K11252]
  128315730: histone H2B type 1-K-like [K11252]
  128315731: histone H2B type 1-C/E/F/G/I [K11252]
  128315732: histone H2B type 1-C/E/F/G/I [K11252]
  128315748: histone H2B type 1-C/E/F/G/I [K11252]
  106969569: histone H2B type 2-K1 [K11252]
  106988040: histone H2B type 1-C/E/F/G/I [K11252]
  106988062: histone H2B type 1-M [K11252]
  106988064: histone H2B type 1-K [K11252]
  106988066: histone H2B type 1-C/E/F/G/I [K11252]
  106988082: histone H2B type 1-A-like [K11252]
  106974815: histone H2B subacrosomal variant-like [K11252]
  106989350: histone H2B type 1-A [K11252]
  106985218: histone H2B type 3-B [K11252]
  106986679: histone H2B type 2-E [K11252]
  106982106: histone H2B type 2-F [K11252]
  106976313: histone H2B type 1-K [K11252]
  106985210: LOW QUALITY PROTEIN: uncharacterized protein LOC106985210 [K11252]
  113597270: histone H2B type 1-C/E/F/G/I [K11252]
  H2BN1 (113592690): histone H2A.N [K11252]
  113593971: histone H2B type 1-C/E/F/G/I [K11252]
  106988080: histone H2B type 1-J [K11252]
  128315721: histone H2B type 1-C/E/F/G/I-like [K11252]
  106965662: histone H4 [K11254]
  106988031: histone H4 [K11254]
  106988053: histone H4 [K11254]
  106988073: histone H4 [K11254]
  106988075: histone H4 [K11254]
  106988077: histone H4 [K11254]
  106982111: histone H4 [K11254]
  106976329: histone H4 [K11254]
  106988032: histone H4 [K11254]
  113593855: histone H4 [K11254]
  BAX (106988699): apoptosis regulator BAX [K02159]
  GRB2 (106987795): growth factor receptor-bound protein 2 isoform X1 [K04364]
  TRADD (106971422): tumor necrosis factor receptor type 1-associated DEATH domain protein [K03171]
  CDK1 (106989884): cyclin-dependent kinase 1 [K02087; EC 2.7.11.22, 2.7.11.23]
  TBPL2 (106984326): TATA box-binding protein-like 2 [K03120]
  TBPL1 (106976865): TATA box-binding protein-like 1 isoform X1 [K03120]
  TBP (106978655): TATA-box-binding protein [K03120]
  USP7 (106971787): ubiquitin carboxyl-terminal hydrolase 7 isoform X1 [K11838; EC 3.4.19.12]
  MDM2 (106966348): E3 ubiquitin-protein ligase Mdm2 isoform X3 [K06643; EC 2.3.2.27]
  RBPJL (106968999): recombining binding protein suppressor of hairless-like protein isoform X1 [K06053]
  RBPJ (106975118): recombining binding protein suppressor of hairless isoform X2 [K06053]
  SNW1 (106974389): SNW domain-containing protein 1 [K06063]
  GTF2H1 (106987482): general transcription factor IIH subunit 1 [K03141]
  106977079: general transcription factor IIH subunit 2 [K03142]
  GTF2H3 (106978344): general transcription factor IIH subunit 3 isoform X1 [K03143]
  GTF2H4 (106966622): general transcription factor IIH subunit 4 isoform X1 [K03144]
  GTF2E1 (106975424): general transcription factor IIE subunit 1 [K03136]
  GTF2E2 (106966554): transcription initiation factor IIE subunit beta isoform X1 [K03137]
  SND1 (106988446): staphylococcal nuclease domain-containing protein 1 isoform X1 [K15979]
  EP300 (106979918): histone acetyltransferase p300 [K04498; EC 2.3.1.48]
  CREBBP (106978741): CREB-binding protein isoform X1 [K04498; EC 2.3.1.48]
  GTF2B (106968045): transcription initiation factor IIB [K03124]
  CCND1 (106971167): G1/S-specific cyclin-D1 [K04503]
  CCND2 (106965383): G1/S-specific cyclin-D2 [K10151]
  CCND3 (106974052): G1/S-specific cyclin-D3 [K10152]
  CDK6 (106969949): cyclin-dependent kinase 6 [K02091; EC 2.7.11.22]
  CCNA2 (106977098): cyclin-A2 [K06627]
  CCNA1 (106973846): cyclin-A1 isoform X1 [K06627]
  SKP2 (106979642): S-phase kinase-associated protein 2 isoform X1 [K03875]
  MRPS18B (106966614): 28S ribosomal protein S18b, mitochondrial [K16174]
  TRAF1 (106986638): TNF receptor-associated factor 1 isoform X1 [K03172]
  TRAF2 (106989490): TNF receptor-associated factor 2 isoform X1 [K03173; EC 2.3.2.27]
  TRAF3 (106975974): TNF receptor-associated factor 3 [K03174]
  TRAF5 (106966776): TNF receptor-associated factor 5 isoform X1 [K09849]
  JAK3 (106969157): tyrosine-protein kinase JAK3 [K11218; EC 2.7.10.2]
  LYN (106982528): tyrosine-protein kinase Lyn isoform X3 [K05854; EC 2.7.10.2]
  SYK (106976132): tyrosine-protein kinase SYK isoform X1 [K05855; EC 2.7.10.2]
  ATP6V0D1 (106971657): V-type proton ATPase subunit d 1 [K02146]
  ATP6V0D2 (106977246): V-type proton ATPase subunit d 2 [K02146]
  UBE3A (106967793): ubiquitin-protein ligase E3A isoform X2 [K10587; EC 2.3.2.26]
  DLG1 (106976354): disks large protein 1 [K12076]
  SCRIB (106988832): protein scribble [K16175]
  PXN (106971693): paxillin [K05760]
  BAK1 (106976101): Bcl-2 homologous antagonist/killer [K14021]
  IRF3 (106983140): interferon regulatory factor 3 isoform X3 [K05411]
  PSMC1 (106989365): 26S proteasome regulatory subunit 4 [K03062]
  RB1 (106971960): retinoblastoma-associated protein isoform X1 [K06618]
  RBL1 (106979285): retinoblastoma-like protein 1 isoform X1 [K04681]
  RBL2 (106984720): retinoblastoma-like protein 2 isoform X1 [K16332]
  CDKN1B (106965649): cyclin-dependent kinase inhibitor 1B [K06624]
  UBR4 (106983377): E3 ubiquitin-protein ligase UBR4 isoform X1 [K10691; EC 2.3.2.27]
  JUN (106974986): transcription factor AP-1 [K04448]
  CHD4 (106965445): chromodomain-helicase-DNA-binding protein 4 isoform X1 [K11643; EC 5.6.2.-]
  HDAC2 (106968918): histone deacetylase 2 isoform X1 [K06067; EC 3.5.1.98]
  HDAC1 (106982428): histone deacetylase 1 isoform X1 [K06067; EC 3.5.1.98]
  HDAC3 (106967267): histone deacetylase 3 isoform X1 [K11404; EC 3.5.1.98]
  HDAC4 (106967107): histone deacetylase 4 isoform X1 [K11406; EC 3.5.1.98]
  HDAC5 (106974278): histone deacetylase 5 isoform X1 [K11406; EC 3.5.1.98]
  HDAC6 (106989010): histone deacetylase 6 isoform X1 [K11407; EC 3.5.1.98]
  HDAC7 (106969353): histone deacetylase 7 isoform X1 [K11408; EC 3.5.1.98]
  HDAC8 (106982392): histone deacetylase 8 isoform X8 [K11405; EC 3.5.1.98]
  HDAC9 (106984149): histone deacetylase 9 isoform X1 [K11409; EC 3.5.1.98]
  HDAC10 (106987623): polyamine deacetylase HDAC10 isoform X3 [K18671; EC 3.5.1.98]
  HDAC11 (106978633): histone deacetylase 11 [K11418; EC 3.5.1.98]
  IRF9 (106987855): interferon regulatory factor 9 [K04693]
  DNAJA3 (106978810): dnaJ homolog subfamily A member 3, mitochondrial isoform X1 [K09504]
  KAT2B (106981451): histone acetyltransferase KAT2B isoform X4 [K06062; EC 2.3.1.48]
  KAT2A (106972603): histone acetyltransferase KAT2A isoform X2 [K06062; EC 2.3.1.48]
  GTF2A1 (106983580): transcription initiation factor IIA subunit 1 [K03122]
  GTF2A1L (106977215): TFIIA-alpha and beta-like factor isoform X1 [K03122]
  GTF2A2 (106973798): transcription initiation factor IIA subunit 2 [K03123]
  SRF (106974034): serum response factor [K04378]
  IKBKG (106988817): inhibitor of nuclear factor kappa-B kinase subunit gamma [K07210]
  NFKBIA (106965509): NF-kappa-B inhibitor alpha [K04734]
  RASA2 (106984995): ras GTPase-activating protein 2 isoform X1 [K08053]
  106972835: cell division control protein 42 homolog [K04393]
  CDC42 (106977652): cell division control protein 42 homolog isoform X1 [K04393]
  RAC1 (106982604): ras-related C3 botulinum toxin substrate 1 isoform X2 [K04392]
  RHOA (106979239): transforming protein RhoA [K04513]
  SCIN (106983057): scinderin [K05768]
  GSN (106986616): gelsolin isoform X3 [K05768]
  ACTN4 (106980245): alpha-actinin-4 isoform X5 [K05699]
  ACTN1 (106971540): alpha-actinin-1 isoform X1 [K05699]
  CDK4 (106975871): cyclin-dependent kinase 4 isoform X1 [K02089; EC 2.7.11.22]
  106986386: cyclin-dependent kinase inhibitor 2A-like [K06621]
  CDKN2B (106986385): cyclin-dependent kinase 4 inhibitor B [K04685]
  CHEK1 (106976641): serine/threonine-protein kinase Chk1 [K02216; EC 2.7.11.1]
  CDC20 (106970210): cell division cycle protein 20 homolog isoform X1 [K03363]
  MAD1L1 (106984516): mitotic spindle assembly checkpoint protein MAD1 isoform X1 [K06679]
  VAC14 (106984356): protein VAC14 homolog isoform X1 [K15305]
  RANBP1 (106983603): ran-specific GTPase-activating protein isoform X1 [K15306]
  POLB (106990013): DNA polymerase beta isoform X2 [K02330; EC 2.7.7.7, 4.2.99.-]
  IRF7 (106988905): interferon regulatory factor 7 [K09447]
  IL6ST (106975253): interleukin-6 receptor subunit beta isoform X1 [K05060]
  CCR5 (106969043): C-C chemokine receptor type 5 [K04180]
  CCR8 (106966718): C-C chemokine receptor type 8 [K04183]
  106969178: C-C chemokine receptor type 3 [K04178]
  CCR4 (106989283): C-C chemokine receptor type 4 [K04179]
  MAPKAPK2 (106981771): MAP kinase-activated protein kinase 2 isoform X1 [K04443; EC 2.7.11.1]
  CASP8 (106987995): caspase-8 [K04398; EC 3.4.22.61]
  BAD (106981699): Bcl-2-antagonist of cell death [K02158]
  PMAIP1 (106978896): phorbol-12-myristate-13-acetate-induced protein 1 [K10131]
  128314961: complement C3-like [K03990]
  128314963: complement C3-like isoform X1 [K03990]
  106975430: complement C3 [K03990]
  106966636: LOW QUALITY PROTEIN: DLA class I histocompatibility antigen, A9/A9 alpha chain-like [K06751]
  106984453: class I histocompatibility antigen, Gogo-B*0103 alpha chain isoform X1 [K06751]
  128310960: DLA class I histocompatibility antigen, A9/A9 alpha chain-like isoform X1 [K06751]
  106969978: H-2 class I histocompatibility antigen, Q10 alpha chain-like isoform X1 [K06751]
  106975945: class I histocompatibility antigen, Gogo-B*0103 alpha chain [K06751]
  106966627: class I histocompatibility antigen, Gogo-B*0101 alpha chain-like isoform X1 [K06751]
  106975947: HLA class I histocompatibility antigen, alpha chain G-like isoform X1 [K06751]

## Related pathways
  Basal transcription factors; PPAR signaling pathway; MAPK signaling pathway; Chemokine signaling pathway; NF-kappa B signaling pathway; Cell cycle; p53 signaling pathway; Lysosome; PI3K-Akt signaling pathway; Apoptosis; JAK-STAT signaling pathway; B cell receptor signaling pathway; Regulation of actin cytoskeleton; Hepatitis C; Hepatitis B; Human papillomavirus infection; Human T-cell leukemia virus 1 infection; Kaposi sarcoma-associated herpesvirus infection; Epstein-Barr virus infection
